One subsystem of AGORA2 Bacillus amyloliquefaciens subsp amyloliquefaciens DC 12, a genome-scale metabolic model of Bacillus amyloliquefaciens subsp amyloliquefaciens DC 12, version 2.01: 12 reactions and 23 genes.

1. Alanine glyoxylate aminotransferase (irreversible), EC 2.6.1.44
   L-alanine + glyoxylate -> Glycine + Pyruvate  (cytosol)
   Genes: g.207940.CDS.3773 and g.207940.CDS.3773

2. Alanine dehydrogenase (EC 1.4.1.1)
   L-alanine + H2O + NAD+ <-> H+ + NADH + Ammonium + Pyruvate  (cytosol)
   Genes: g.207940.CDS.4051

3. Alanine Racemase, EC 5.1.1.1
   L-alanine <-> D-alanine  (cytosol)
   Genes: (g.207940.CDS.3422 or g.207940.CDS.1927) or g.207940.CDS.3572

4. D-alanine--D-alanine ligase (EC 6.3.2.4)
   2 D-alanine + ATP -> ADP + D-Alanyl-D-alanine + H+ + phosphate  (cytosol)

5. D-Amino acid dehydrogenase, EC 1.4.99.1
   D-alanine + FAD + H2O -> FADH2 + Ammonium + Pyruvate  (cytosol)
   Genes: g.207940.CDS.3197

6. N-Acetyl-L-Aspartate Amidohydrolase, EC 3.5.1.15
   N-acetyl-L-aspartate(2-) + H2O -> Acetate + L-aspartate  (cytosol)
   Genes: g.207940.CDS.4097 or g.207940.CDS.4166

7. Argininosuccinate Synthase, EC 6.3.4.5
   L-aspartate + ATP + L-citrulline -> AMP + N(omega)-(L-Arginino)succinate + H+ + Diphosphate  (cytosol)
   Genes: g.207940.CDS.2190

8. Argininosuccinate Lyase, EC 4.3.2.1
   N(omega)-(L-Arginino)succinate <-> L-arginine + Fumarate  (cytosol)
   Genes: g.207940.CDS.2758

9. Asparagine Synthase (Glutamine-Hydrolysing), EC 6.3.5.4
   L-aspartate + ATP + L-glutamine + H2O -> AMP + L-asparagine + L-glutamate + H+ + Diphosphate  (cytosol)
   Genes: g.207940.CDS.2490

10. L-Asparagine Amidohydrolase / Cyanoamino Acid Metabolism / Nitrogen Metabolism Ec:3.5.1.1 Ec:3.5.1.38
   L-asparagine + H2O -> L-aspartate + Ammonium  (cytosol)
   Genes: g.207940.CDS.3632

11. L-aspartase, EC 4.3.1.1
   L-aspartate -> Fumarate + Ammonium  (cytosol)
   Genes: g.207940.CDS.1762

12. Aspartate Transaminase, EC 2.6.1.1
   2-Oxoglutarate + L-aspartate <-> L-glutamate + Oxaloacetate  (cytosol)
   Genes: g.207940.CDS.0 or g.207940.CDS.794 or g.207940.CDS.3159 or g.207940.CDS.3505 or g.207940.CDS.3218 or g.207940.CDS.1945 or g.207940.CDS.2140 or g.207940.CDS.3794 or g.207940.CDS.225 or g.207940.CDS.1261

Genes: g.207940.CDS.3773, g.207940.CDS.4051, g.207940.CDS.3422, g.207940.CDS.1927, g.207940.CDS.3572, g.207940.CDS.2758, g.207940.CDS.2190, g.207940.CDS.2490, g.207940.CDS.1762, g.207940.CDS.0, g.207940.CDS.794, g.207940.CDS.3159, g.207940.CDS.3505, g.207940.CDS.3218, g.207940.CDS.1945, g.207940.CDS.2140, g.207940.CDS.3794, g.207940.CDS.225, g.207940.CDS.1261, g.207940.CDS.3197, g.207940.CDS.4097, g.207940.CDS.4166, g.207940.CDS.3632

Subsystem: Alanine and aspartate metabolism